Propanoate metabolism - Neisseria brasiliensis
KEGG pathway nbl00640
Organism: Neisseria brasiliensis (Prokaryotes > Bacteria > Betaproteobacteria > Neisseria)
Projected from a reference pathway through KEGG orthologs, so not all of it need apply to this organism.
Class: Metabolism > Carbohydrate metabolism

Methylcitrate cycle (module M00982, complete in this genome):
1. Oxaloacetate + Propanoyl-CoA <=> 2-Methylcitrate. 2-Methylcitrate + CoA <=> Propanoyl-CoA + Oxaloacetate + H2O (R00931, EC 2.3.3.5). Catalysed by 2-methylcitrate synthase: prpC (GJV52_08385).
2. 2-Methylcitrate => 2-Methyl-trans-aconitate. 2-Methylcitrate <=> 2-Methyl-trans-aconitate + H2O (R11263, EC 4.2.1.117). Catalysed by 2-methylcitrate dehydratase (2-methyl-trans-aconitate forming): acnD (GJV52_08410).
3. 2-Methyl-trans-aconitate <=> (Z)-But-2-ene-1,2,3-tricarboxylate (R11264, EC 5.3.3.-). Catalysed by 2-methylaconitate isomerase: prpF (GJV52_08415).
4. (Z)-But-2-ene-1,2,3-tricarboxylate <=> (2S,3R)-3-Hydroxybutane-1,2,3-tricarboxylate. (2S,3R)-3-Hydroxybutane-1,2,3-tricarboxylate <=> (Z)-But-2-ene-1,2,3-tricarboxylate + H2O (R04425, EC 4.2.1.99). Catalysed by aconitate hydratase 2 / 2-methylisocitrate dehydratase: acnB (GJV52_01205).
5. (2S,3R)-3-Hydroxybutane-1,2,3-tricarboxylate <=> Succinate. (2S,3R)-3-Hydroxybutane-1,2,3-tricarboxylate <=> Pyruvate + Succinate (R00409, EC 4.1.3.30). Catalysed by methylisocitrate lyase: prpB (GJV52_08380).
6. Succinate => Fumarate. Quinone + Succinate <=> Hydroquinone + Fumarate (R02164, EC 1.3.5.1). Catalysed by succinate dehydrogenase flavoprotein subunit: sdhA (GJV52_09325); succinate dehydrogenase iron-sulfur subunit: sdhB (GJV52_09330); succinate dehydrogenase cytochrome b subunit: sdhC (GJV52_09315); succinate dehydrogenase membrane anchor subunit: sdhD (GJV52_09320).
7. Fumarate => (S)-Malate. (S)-Malate <=> Fumarate + H2O (R01082, EC 4.2.1.2). Catalysed by fumarate hydratase, class I: GJV52_01155; fumarate hydratase, class II: fumC (GJV52_00610).
8. (S)-Malate => Oxaloacetate. (S)-Malate + NAD+ <=> Oxaloacetate + NADH + H+ (R00342, EC 1.1.1.37). Catalysed by malate dehydrogenase: GJV52_00980. Alternatively: (S)-Malate + Quinone <=> Oxaloacetate + Hydroquinone (R00361, EC 1.1.5.4). Catalysed by malate dehydrogenase (quinone): GJV52_04860.

Further reactions:
  Propanoyl phosphate <=> Propanoyl-CoA. Propanoyl-CoA + Orthophosphate <=> Propanoyl phosphate + CoA (R00921, EC 2.3.1.8). Catalysed by phosphate acetyltransferase: GJV52_01800.
  2-Oxobutanoate <=> Propanoyl-CoA. 2-Oxobutanoate + CoA <=> Propanoyl-CoA + Formate (R06987, EC 2.3.1.54). Catalysed by formate C-acetyltransferase: pflB (GJV52_10040).
  Enzyme N6-(dihydrolipoyl)lysine => Enzyme N6-(lipoyl)lysine. Enzyme N6-(dihydrolipoyl)lysine + NAD+ <=> Enzyme N6-(lipoyl)lysine + NADH + H+ (R07618, EC 1.8.1.4). Catalysed by dihydrolipoyl dehydrogenase: lpdA (GJV52_09360), lpdA (GJV52_11200), GJV52_11570.
  Propanoate <=> Propanoyl phosphate. ATP + Propanoate <=> ADP + Propanoyl phosphate (R01353, EC 2.7.2.1). Catalysed by acetate kinase: GJV52_01405.
  Acetyl-CoA => Malonyl-CoA. ATP + Acetyl-CoA + HCO3- <=> ADP + Orthophosphate + Malonyl-CoA (R00742, EC 6.4.1.2). Catalysed by acetyl-CoA carboxylase, biotin carboxylase subunit: accC (GJV52_08065); acetyl-CoA carboxylase carboxyl transferase subunit alpha: GJV52_00250; acetyl-CoA carboxylase carboxyl transferase subunit beta: GJV52_08675; acetyl-CoA carboxylase biotin carboxyl carrier protein: GJV52_08070.

Modules complete in this genome:
  Methylcitrate cycle (M00982)
